A KEGG organism pathway
Organism: Herbaspirillum rubrisubalbicans (Prokaryotes > Bacteria > Betaproteobacteria > Herbaspirillum)
Genes are placed on KEGG's reference pathway by orthology. The organism may not use every step.

[Reactions]
L-Methionine => S-Adenosyl-L-methionine. Orthophosphate + Diphosphate + S-Adenosyl-L-methionine <=> ATP + L-Methionine + H2O (R00177, EC 2.5.1.6). Catalysed by S-adenosylmethionine synthetase: metK (Hrubri_4213).
cis-beta-D-Glucosyl-2-hydroxycinnamate => cis-2-Hydroxycinnamate. cis-beta-D-Glucosyl-2-hydroxycinnamate + H2O <=> cis-2-Hydroxycinnamate + D-Glucose (R04998, EC 3.2.1.21). Catalysed by beta-glucosidase: bglX (Hrubri_4737).
3-Dehydroshikimate => 3,5-Dehydroshikimate. 3-Dehydroshikimate + NADP+ <=> 3,5-Dehydroshikimate + NADPH + H+ (R12885, EC 1.1.1.25). Catalysed by shikimate dehydrogenase: aroE (Hrubri_0381).

This pathway is Biosynthesis of various plant secondary metabolites - Herbaspirillum rubrisubalbicans.
KEGG pathway hrb00999
Class: Metabolism > Biosynthesis of other secondary metabolites
